Pathway: Phagosome - Leopardus geoffroyi (Geoffroy's cat)
KEGG pathway lgf04145
Organism: Leopardus geoffroyi (Geoffroy's cat) (Eukaryotes > Animals > Mammals > Carnivora)
Genes are placed on KEGG's reference pathway by orthology. The organism may not use every step.
Class: Cellular Processes > Transport and catabolism

Interactions and regulation (reference wiring, genes placed by orthology):
  Key: -> activation, -| inhibition, => induced expression, =| repressed expression, --- binding, -+- dissociation, ..> indirect effect, -/- lost interaction, ... state change.
  the complex of EEA1 + RAB5A/RAB5B/RAB5C --- PIK3C3
  the complex of DYNC1H1 group (DYNC1H1, DYNC2H1, DYNC1I2, DYNC1I1) + RAB7A/RAB7B/123595921 [RAB7A] + RILP --- the complex of TUBA1A/123587934 [TUBA]/123591565 [TUBA] + TUBB1 group (TUBB1, TUBB6, TUBB4B, TUBB4A, TUBB2A, TUBB, 123577842 [TUBB], 123608098 [TUBB])
  TUBA1A/123587934 [TUBA]/123591565 [TUBA] --- TUBB1 group

Genes:
  PIK3C3 (123588445): phosphatidylinositol 3-kinase [K00914; EC 2.7.1.137]
  PIKFYVE (123599387): 1-phosphatidylinositol-3-phosphate 5-kinase [K00921; EC 2.7.1.150]
  PIK3CD (123599786): phosphatidylinositol-4,5-bisphosphate 3-kinase catalytic subunit alpha/beta/delta [K00922; EC 2.7.1.153]
  PIK3CA (123611221): phosphatidylinositol-4,5-bisphosphate 3-kinase catalytic subunit alpha/beta/delta [K00922; EC 2.7.1.153]
  PIK3CB (123611503): phosphatidylinositol-4,5-bisphosphate 3-kinase catalytic subunit alpha/beta/delta [K00922; EC 2.7.1.153]
  ALPL (123597338): alkaline phosphatase [K01077; EC 3.1.3.1]
  ALPI (123599630): alkaline phosphatase [K01077; EC 3.1.3.1]
  123583478: cathepsin G [K01319; EC 3.4.21.20]
  123604967: leukocyte elastase [K01327; EC 3.4.21.37]
  CTSB (123589883): cathepsin B [K01363; EC 3.4.22.1]
  CTSS (123598663): cathepsin S [K01368; EC 3.4.22.27]
  CTSK (123598665): cathepsin K [K01371; EC 3.4.22.38]
  CTSD (123602104): cathepsin D [K01379; EC 3.4.23.5]
  MMP8 (123602242): matrix metalloproteinase-8 (neutrophil collagenase) [K01402; EC 3.4.24.34]
  DNM3 (123585098): dynamin 1/3 [K01528; EC 3.6.5.5]
  DNM1 (123592484): dynamin 1/3 [K01528; EC 3.6.5.5]
  ATP6V1H (123586285): V-type H+-transporting ATPase subunit H [K02144]
  ATP6V1A (123610891): V-type H+-transporting ATPase subunit A [K02145; EC 7.1.2.2]
  ATP6V0D1 (123579313): V-type H+-transporting ATPase subunit d [K02146]
  ATP6V0D2 (123585909): V-type H+-transporting ATPase subunit d [K02146]
  ATP6V1B1 (123580933): V-type H+-transporting ATPase subunit B [K02147]
  ATP6V1B2 (123587943): V-type H+-transporting ATPase subunit B [K02147]
  ATP6V1C2 (123581587): V-type H+-transporting ATPase subunit C [K02148]
  ATP6V1C1 (123585629): V-type H+-transporting ATPase subunit C [K02148]
  ATP6V1D (123584019): V-type H+-transporting ATPase subunit D [K02149]
  ATP6V1E2 (123580738): V-type H+-transporting ATPase subunit E [K02150]
  ATP6V1E1 (123589970): V-type H+-transporting ATPase subunit E [K02150]
  ATP6V1F (123606836): V-type H+-transporting ATPase subunit F [K02151]
  ATP6V1G3 (123586970): V-type H+-transporting ATPase subunit G [K02152]
  ATP6V1G1 (123593824): V-type H+-transporting ATPase subunit G [K02152]
  ATP6V1G2 (123609597): V-type H+-transporting ATPase subunit G [K02152]
  ATP6V0E2 (123607084): V-type H+-transporting ATPase subunit e [K02153]
  ATP6V0E1 (123610526): V-type H+-transporting ATPase subunit e [K02153]
  ATP6V0A2 (123588541): V-type H+-transporting ATPase subunit a [K02154]
  TCIRG1 (123602020): V-type H+-transporting ATPase subunit a [K02154]
  ATP6V0A1 (123603735): V-type H+-transporting ATPase subunit a [K02154]
  ATP6V0A4 (123606935): V-type H+-transporting ATPase subunit a [K02154]
  ATP6V0C (123589779): V-type H+-transporting ATPase 16kDa proteolipid subunit [K02155]
  123597809: phosphoinositide-3-kinase regulatory subunit alpha/beta/delta [K02649]
  PIK3R1 (123606583): phosphoinositide-3-kinase regulatory subunit alpha/beta/delta [K02649]
  PIK3R2 (123607407): phosphoinositide-3-kinase regulatory subunit alpha/beta/delta [K02649]
  ATP6V0B (123597754): V-type H+-transporting ATPase 21kDa proteolipid subunit [K03661]
  ATP6AP1 (123594136): V-type H+-transporting ATPase S1 subunit [K03662]
  123605204: complement C3-like [K03990]
  MBL2 (123576678): mannose-binding lectin [K03991]
  CR1L (123587008): (RefSeq) complement component receptor 1-like protein [K04011]
  CD14 (123604743): (RefSeq) monocyte differentiation antigen CD14 [K04391]
  RAC1 (123589226): Ras-related C3 botulinum toxin substrate 1 [K04392]
  DCTN1 (123580977): dynactin 1 [K04648]
  THBS3 (123585832): thrombospondin 2/3/4/5 [K04659]
  COMP (123607442): thrombospondin 2/3/4/5 [K04659]
  THBS4 (123607478): thrombospondin 2/3/4/5 [K04659]
  THBS2 (123609312): thrombospondin 2/3/4/5 [K04659]
  CFTR (123606751): cystic fibrosis transmembrane conductance regulator [K05031; EC 5.6.1.6]
  TLR1 (123596514): (RefSeq) toll-like receptor 1 [K05398]
  TAP1 (123608213): ATP-binding cassette, subfamily B (MDR/TAP), member 2 [K05653; EC 7.4.2.14]
  TAP2 (123608212): ATP-binding cassette, subfamily B (MDR/TAP), member 3 [K05654; EC 7.4.2.14]
  ACTB (123589369): actin beta/gamma 1 [K05692]
  ACTG1 (123604130): actin beta/gamma 1 [K05692]
  ITGB1 (123590499): (RefSeq) integrin beta-1 isoform X1 [K05719]
  SYK (123593801): spleen tyrosine kinase [K05855; EC 2.7.10.2]
  CD36 (123606378): (RefSeq) platelet glycoprotein 4 [K06259]
  123588941: integrin alpha-M-like isoform X1 [K06461]
  123586325: low affinity immunoglobulin gamma Fc region receptor III-B-like isoform X1 [K06463]
  ITGB2 (123610471): (RefSeq) integrin beta-2 [K06464]
  ITGA2 (123576841): (RefSeq) integrin alpha-2 [K06481]
  ITGA5 (123592026): (RefSeq) integrin alpha-5 [K06484]
  ITGAV (123599190): (RefSeq) integrin alpha-V [K06487]
  ITGB3 (123603873): (RefSeq) integrin beta-3 [K06493]
  CD63 (123589975): (RefSeq) CD63 antigen isoform X1 [K06497]
  FCGR1A (123598612): (RefSeq) LOW QUALITY PROTEIN: high affinity immunoglobulin gamma Fc receptor I [K06498]
  123578590: LOW QUALITY PROTEIN: immunoglobulin alpha Fc receptor-like [K06513]
  LAMP2 (123595067): (RefSeq) lysosome-associated membrane glycoprotein 2 isoform X1 [K06528]
  LAMP1 (123600368): (RefSeq) lysosome-associated membrane glycoprotein 1 [K06528]
  MSR1 (123586157): (RefSeq) macrophage scavenger receptor types I and II isoform X1 [K06558]
  MRC1 (123590080): (RefSeq) macrophage mannose receptor 1 [K06560]
  PLA2R1 (123598971): (RefSeq) secretory phospholipase A2 receptor isoform X1 [K06560]
  MRC2 (123603902): (RefSeq) C-type mannose receptor 2 isoform X1 [K06560]
  CD209 (123607326): (RefSeq) CD209 antigen [K06563]
  ITGB5 (123610995): integrin beta 5 [K06588]
  123609888: LOW QUALITY PROTEIN: HLA class II histocompatibility antigen, DP alpha 1 chain [K06752]
  SEC61G (123606206): protein transport protein SEC61 subunit gamma and related proteins [K07342]
  123587934: tubulin alpha-3 chain [K07374]
  123591565: tubulin alpha-1B chain [K07374]
  TUBA1A (123591566): tubulin alpha-1A chain [K07374]
  123577842: tubulin beta [K07375]
  TUBB1 (123579927): tubulin beta [K07375]
  TUBB6 (123588142): tubulin beta [K07375]
  TUBB4B (123593412): tubulin beta [K07375]
  TUBB4A (123605197): tubulin beta [K07375]
  123608098: tubulin beta [K07375]
  TUBB2A (123608101): tubulin beta [K07375]
  TUBB (123609561): tubulin beta [K07375]
  RAC2 (123590366): Ras-related C3 botulinum toxin substrate 2 [K07860]
  RAB27A (123582988): Ras-related protein Rab-27A [K07885]
  RAB27B (123587276): Ras-related protein Rab-27B [K07886]
  RAB5A (123611620): Ras-related protein Rab-5A [K07887]
  RAB5B (123590884): Ras-related protein Rab-5B [K07888]
  RAB5C (123603723): Ras-related protein Rab-5C [K07889]
  123595921: Ras-related protein Rab-7A [K07897; EC 3.6.5.2]
  RAB7A (123606064): Ras-related protein Rab-7A [K07897; EC 3.6.5.2]
  RAB7B (123586795): Ras-related protein Rab-7B [K07898]
  123577770: cytochrome b-245, alpha polypeptide [K08009]
  NCF2 (123584949): neutrophil cytosolic factor 2 [K08010]
  NCF1 (123589211): neutrophil cytosolic factor 1 [K08011]
  NCF4 (123590625): neutrophil cytosolic factor 4 [K08012]
  CANX (123601481): calnexin [K08054]
  CALR (123605346): calreticulin [K08057]
  PIK3R4 (123611571): phosphoinositide-3-kinase, regulatory subunit 4 [K08333; EC 2.7.11.1]
  BECN2 (123586527): beclin [K08334]
  BECN1 (123603755): beclin [K08334]
  ATG12 (123602048): ubiquitin-like protein ATG12 [K08336]
  ATG7 (123605981): ubiquitin-like modifier-activating enzyme ATG7 [K08337]
  ATG5 (123608795): autophagy-related protein 5 [K08339]
  GABARAPL2 (123579473): GABA(A) receptor-associated protein [K08341]
  GABARAPL1 (123589914): GABA(A) receptor-associated protein [K08341]
  GABARAP (123604302): GABA(A) receptor-associated protein [K08341]
  ATG4A (123595133): cysteine protease ATG4 [K08342; EC 3.4.22.-]
  ATG4C (123598001): cysteine protease ATG4 [K08342; EC 3.4.22.-]
  ATG4B (123599740): cysteine protease ATG4 [K08342; EC 3.4.22.-]
  ATG4D (123605277): cysteine protease ATG4 [K08342; EC 3.4.22.-]
  ATG3 (123610871): ubiquitin-like-conjugating enzyme ATG3 [K08343]
  STX7 (123609021): syntaxin-7 isoform X1 [K08488]
  STX18 (123596186): syntaxin-18 isoform X1 [K08492]
  SNAP23 (123581916): synaptosomal-associated protein 23 isoform X1 [K08508]
  VAMP7 (123594043): vesicle-associated membrane protein 7 isoform X1 [K08515]
  123595777: vesicle-associated membrane protein 7 [K08515]
  SEC22B (123598568): vesicle-trafficking protein SEC22b [K08517]
  OLR1 (123590634): oxidised low-density lipoprotein receptor 1 [K08763]
  SEC61B (123593301): protein transport protein SEC61 subunit beta [K09481]
  123576679: pulmonary surfactant-associated protein A [K10067]
  SFTPD (123576676): pulmonary surfactant-associated protein D [K10068]
  CLEC7A (123590742): (RefSeq) C-type lectin domain family 7 member A isoform X1 [K10074]
  M6PR (123591427): cation-dependent mannose-6-phosphate receptor [K10089]
  FCN3 (123599946): ficolin [K10104]
  TLR2 (123591244): (RefSeq) toll-like receptor 2 [K10159]
  TLR4 (123592628): (RefSeq) toll-like receptor 4 isoform X1 [K10160]
  TLR6 (123596513): (RefSeq) toll-like receptor 6 [K10169]
  DYNC1H1 (123584339): dynein cytoplasmic 1 heavy chain [K10413]
  DYNC2H1 (123602249): dynein cytoplasmic 2 heavy chain [K10414]
  DYNC1I2 (123599071): dynein cytoplasmic 1 intermediate chain [K10415]
  DYNC1I1 (123606453): dynein cytoplasmic 1 intermediate chain [K10415]
  DYNC2LI1 (123580717): dynein cytoplasmic 2 light intermediate chain [K10417]
  123576574: dynein light chain LC8-type [K10418]
  DYNLL1 (123588003): dynein light chain LC8-type [K10418]
  DYNLL2 (123603398): dynein light chain LC8-type [K10418]
  DYNLRB1 (123579589): dynein light chain roadblock-type [K10419]
  DYNLT3 (123594489): dynein light chain Tctex-type 1/3 [K10420]
  DYNLT1 (123609236): dynein light chain Tctex-type 1/3 [K10420]
  DCTN2 (123590844): dynactin 2 [K10424]
  DCTN3 (123592534): dynactin 3 [K10425]
  DCTN4 (123576084): dynactin 4 [K10426]
  DCTN5 (123589508): dynactin 5 [K10427]
  DCTN6 (123586591): dynactin 6 [K10428]
  123600397: dynactin 6 [K10428]
  MAP1LC3B (123577750): microtubule-associated protein 1 light chain [K10435]
  MAP1LC3A (123579587): microtubule-associated protein 1 light chain [K10435]
  123582583: microtubule-associated protein 1 light chain [K10435]
  MAP1LC3C (123585212): microtubule-associated protein 1 light chain [K10435]
  123586583: microtubule-associated protein 1 light chain [K10435]
  MPO (123603393): myeloperoxidase [K10789; EC 1.11.2.2]
  SEC61A2 (123590925): protein transport protein SEC61 subunit alpha [K10956]
  SEC61A1 (123606085): protein transport protein SEC61 subunit alpha [K10956]
  ANPEP (123584471): aminopeptidase N [K11140; EC 3.4.11.2]
  HGS (123604134): hepatocyte growth factor-regulated tyrosine kinase substrate [K12182]
  EEA1 (123590400): early endosome antigen 1 [K12478]
  FCGR2B (123586326): (RefSeq) low affinity immunoglobulin gamma Fc region receptor II-b isoform X1 [K12560]
  NOS1 (123587304): nitric-oxide synthase, brain [K13240; EC 1.14.13.39]
  STX4 (123589570): syntaxin-4 isoform X1 [K13502]
  VAMP2 (123604353): vesicle-associated membrane protein 2 [K13504]
  VAMP3 (123597126): vesicle-associated membrane protein 3 [K13505]
  STX12 (123597456): syntaxin 12/13 [K13813]
  CORO1A (123589037): coronin-1A [K13882]
  RILP (123604412): Rab-interacting lysosomal protein [K13883]
  MARCO (123598816): macrophage receptor with collagenous structure [K13884]
  SCARB1 (123587395): scavenger receptor class B, member 1 [K13885]
  123590191: lysozyme C [K13915; EC 3.2.1.17]
  LYZ (123591062): lysozyme C [K13915; EC 3.2.1.17]
  ACTR1A (123577008): centractin [K16575]
  ACTR1B (123580686): centractin [K16575]
  ACTR10 (123583905): actin-related protein 10 [K16576]
  THBS1 (123583187): thrombospondin 1 [K16857]
  LTF (123605579): lactotransferrin [K17283; EC 3.4.21.-]
  ATG16L1 (123599650): autophagy-related protein 16-1 [K17890]
  RUBCN (123611005): run domain Beclin-1 interacting and cysteine-rich containing protein [K19330]
  RABGEF1 (123588701): Rab5 GDP/GTP exchange factor [K20131]
  OSBPL2 (123579896): oxysterol-binding protein-related protein 1/2 [K20174]
  OSBPL1A (123587286): oxysterol-binding protein-related protein 1/2 [K20174]
  VPS11 (123600769): vacuolar protein sorting-associated protein 11 [K20179]
  VPS16 (123580424): vacuolar protein sorting-associated protein 16 [K20180]
  VPS18 (123583144): vacuolar protein sorting-associated protein 18 [K20181]
  VPS33A (123587576): vacuolar protein sorting-associated protein 33A [K20182]
  VPS39 (123581927): Vam6/Vps39-like protein vacuolar protein sorting-associated protein 39 [K20183]
  VPS41 (123606257): vacuolar protein sorting-associated protein 41 [K20184]
  MON1B (123579482): vacuolar fusion protein MON1 [K20195]
  MON1A (123607510): vacuolar fusion protein MON1 [K20195]
  ATG16L2 (123601199): autophagy-related protein 16-2 [K20868]
  UVRAG (123601142): UV radiation resistance-associated gene protein [K21249]
  CYBB (123594326): NADPH oxidase 2 [K21421; EC 1.-.-.-]
  HVCN1 (123588479): voltage-gated hydrogen channel 1 [K22644]
  DNM2 (123605287): dynamin 2 [K23484; EC 3.6.5.5]
  BPI (123580226): bactericidal permeability-increasing protein [K25374]
  TIMD4 (123575690): T-cell immunoglobulin and mucin domain-containing protein 4 [K26936]
  CCZ1 (123588765): vacuolar fusion protein CCZ1, animal type [K27045]
  GAPVD1 (123593881): GTPase-activating protein and VPS9 domain-containing protein 1 [K27566]
